Organism: Targowskia paracuniculus. Proteins placed by automatic annotation (unreviewed entries).

Sub-pathway: lipid IV(A) from (3R)-3-hydroxytetradecanoyl-[acyl-carrier-protein] and UDP-N-acetyl-alpha-D-glucosamine
Step 1 of 6: acyl-[acyl-carrier-protein]--UDP-N-acetylglucosamine O-acyltransferase (EC 2.3.1.129). Genes: lpxA (B0187_02100, A0A1T0AUU9)
  a (3R)-hydroxyacyl-[ACP] + UDP-N-acetyl-alpha-D-glucosamine = a UDP-3-O-[(3R)-3-hydroxyacyl]-N-acetyl-alpha-D-glucosamine + holo-[ACP] [RHEA:67812]
Step 2 of 6: UDP-3-O-acyl-N-acetylglucosamine deacetylase (EC 3.5.1.108). Genes: lpxC (B0187_08330, A0A1T0AQP3)
  a UDP-3-O-[(3R)-3-hydroxyacyl]-N-acetyl-alpha-D-glucosamine + H2O = a UDP-3-O-[(3R)-3-hydroxyacyl]-alpha-D-glucosamine + acetate [RHEA:67816]
Step 4 of 6: UDP-2,3-diacylglucosamine diphosphatase (EC 3.6.1.54). Genes: lpxH (B0187_02705, A0A1T0ATQ1)
  UDP-2-N,3-O-bis[(3R)-3-hydroxytetradecanoyl]-alpha-D-glucosamine + H2O = 2-N,3-O-bis[(3R)-3-hydroxytetradecanoyl]-alpha-D-glucosaminyl 1-phosphate + UMP + 2 H(+) [RHEA:25213]
Step 6 of 6: tetraacyldisaccharide 4'-kinase (EC 2.7.1.130). Genes: lpxK (B0187_08845, A0A1T0AQZ8)
  a lipid A disaccharide + ATP = a lipid IVA + ADP + H(+) [RHEA:67840]

Pathway: lipid IV(A) biosynthesis (glycolipid biosynthesis) in Targowskia paracuniculus.
